# Protein translocation > mitochondrion > inner mitochondrion membrane presequence-dependent insertion system > membrane insertase (Oxa1)

Organism: Setaria italica
Source: MapMan bin assignment (PLAZA 5.0)

Genes assigned to this bin (3):
- Seita.9G350300
- Seita.7G063200
- Seita.9G568100

Identifier: 23.2.5.1
Parent bin: Protein translocation > mitochondrion > inner mitochondrion membrane presequence-dependent insertion system
